Brevinema_sp__MAG_01__testmultiplegenomes_RAST_fbamodel_SEED_model (TheMEMOLab/SalmonMicrobialGenomeAtlas_SMGA): Amino sugar and nucleotide sugar metabolism
Organism: Brevinema sp.
6 reactions and 6 genes.
The model file names no subsystems; reactions are grouped by the subsystem or pathway that their identifiers have in BiGG, VMH, KEGG or MetaCyc, so a group may be only a fragment of its pathway.

1. N-Acetyl-D-glucosamine-6-phosphate amidohydrolase (rxn01484_c0), EC 3.5.1.25
   H2O + N-Acetyl-D-glucosamine 6-phosphate <=> Acetate + D-Glucosamine phosphate  (cytosol_0)
   Genes: Brevinema_sp._MAG_01__testmultiplegenomes.RAST.CDS.304

2. D glucosamine 6 phosphate aminohydrolase ketol isomerizing (rxn00552_c0), EC 3.5.99.6
   H2O + D-Glucosamine phosphate => NH3 + D-fructose-6-phosphate  (cytosol_0)
   Genes: Brevinema_sp._MAG_01__testmultiplegenomes.RAST.CDS.716 or Brevinema_sp._MAG_01__testmultiplegenomes.RAST.CDS.1055 or Brevinema_sp._MAG_01__testmultiplegenomes.RAST.CDS.1054

3. ATP:N-acyl-D-mannosamine 6-phosphotransferase (rxn01951_c0), EC 2.7.1.60
   ATP + N-Acetyl-D-mannosamine => ADP + H+ + N-Acetylmannosamine 6-phosphate  (cytosol_0)
   Genes: Brevinema_sp._MAG_01__testmultiplegenomes.RAST.CDS.388

4. UDP-N-acetylmuramate:NADP+ oxidoreductase (rxn02285_c0), EC 1.1.1.158, 1.3.1.98
   NADP + UDP-MurNAc <=> NADPH + H+ + UDP-N-acetylglucosamine enolpyruvate  (cytosol_0)
   Genes: Brevinema_sp._MAG_01__testmultiplegenomes.RAST.CDS.504

5. N-Acetyl-D-glucosamine 1-phosphate 1,6-phosphomutase (rxn01505_c0), EC 5.4.2.3
   N-Acetyl-D-glucosamine 6-phosphate => N-Acetyl-D-glucosamine1-phosphate  (cytosol_0)
   Genes: unknown gene

6. Phosphoenolpyruvate UDP N acetyl D glucosamine 1 carboxyvinyl transferase (rxn00461_c0), EC 2.5.1.7
   Phosphoenolpyruvate + UDP-N-acetylglucosamine => Phosphate + UDP-N-acetylglucosamine enolpyruvate  (cytosol_0)
   Genes: unknown gene